# Chromatin organisation > nucleosome remodeling > other chromatin remodeling activities

Organism: Oropetium thomaeum
Source: MapMan bin assignment (PLAZA 5.0)

Chromatin organisation > nucleosome remodeling > other chromatin remodeling activities > Rad54-like group (2):
Ot_Chr1_g04304, Ot_Chr1_g19958

Chromatin organisation > nucleosome remodeling > other chromatin remodeling activities > SSO1653-like group (6):
Ot_Chr4_g08294, Ot_Chr3_g18006, Ot_Chr7_g10195, Ot_Chr3_g09960, Ot_Chr3_g06840, Ot_Chr1_g24925

Chromatin organisation > nucleosome remodeling > other chromatin remodeling activities > Rad5/16-like group (7):
Ot_Chr1_g11324, Ot_Chr3_gn34390, Ot_Chr6_g01775, Ot_Chr6_gn37196, Ot_Chr7_g10385, Ot_Chr7_g13444, Ot_Chr9_g23264

Chromatin organisation > nucleosome remodeling > other chromatin remodeling activities > SMARCAL1-like group (2):
Ot_Chr7_g16742, Ot_Chr7_g10424

Identifier: 12.4.8
Parent bin: Chromatin organisation > nucleosome remodeling
Child terms with annotated genes: Chromatin organisation > nucleosome remodeling > other chromatin remodeling activities > Rad54-like group (2); Chromatin organisation > nucleosome remodeling > other chromatin remodeling activities > SSO1653-like group (6); Chromatin organisation > nucleosome remodeling > other chromatin remodeling activities > Rad5/16-like group (7); Chromatin organisation > nucleosome remodeling > other chromatin remodeling activities > SMARCAL1-like group (2)
